Organism: Rattus norvegicus (translated from human by orthology)

Regulation collected from pathway and interaction resources:
- A0A0G2JSI8 regulates transcription of [this gene product] [HTRIdb; PMID 20610535]
- Nrf1 induces transcription of [this gene product] [ExTRI, NTNU.Curated, SIGNOR; PMID 23939472]
- Binding partners, no direction known: Eef1g [HPRD, SPIKE; PMID 16169070]; Eif6 [HPRD, SPIKE; PMID 16169070]; Enox2 [HPRD, SPIKE; PMID 16189514]; Lnx1 [HPRD, HuRI, IntAct, SPIKE; PMID 16189514, 32296183]; Nif3l1 [HPRD, SPIKE; PMID 16189514]; Sult1e1 [HPRD, SPIKE; PMID 16189514]; Trim43a [HuRI, IntAct; PMID 25416956, 32296183]; Zbtb16 [HPRD, SPIKE; PMID 16189514]; Zmynd19 [HuRI, IntAct; PMID 25416956, 32296183]

Target: Enox1
Identifier: D3ZYM3